L-methionine biosynthesis via salvage pathway in Streptomyces fungicidicus

Class: Amino-acid biosynthesis. Proteins placed by automatic annotation (unreviewed entries).

Sub-pathway: L-methionine from S-methyl-5-thio-alpha-D-ribose 1-phosphate
Step 1 of 6: S-methyl-5-thioribose-1-phosphate isomerase (EC 5.3.1.23). Genes: mtnA (CNQ36_13720, A0A494V0C0)
  5-(methylsulfanyl)-alpha-D-ribose 1-phosphate = 5-(methylsulfanyl)-D-ribulose 1-phosphate [RHEA:19989]
